One subsystem of 28113.3 (emmamglass/ProbioticsAndWomensHealth), a genome-scale metabolic model of Prevotella heparinolytica: 22 reactions and 39 genes.
The model file names no subsystems; reactions are grouped by the subsystem or pathway that their identifiers have in BiGG, VMH, KEGG or MetaCyc, so a group may be only a fragment of its pathway.
Gene identifiers with a prefix, such as poc:NCTC13071_00871, appear to be sequence matches in KEGG and can belong to other species.

reaction | equation | compartment | EC | gene rule | PMID
Aldose 1-epimerase | D-Glucose <=> beta-D-Glucose | cytosol | 5.1.3.3 | poc:NCTC13071_00871 or pdn:HMPREF9137_1999 or bhf:C3V43_00325 or bhf:C3V43_01970 or bhf:C3V43_04830 | -
Glucokinase | ATP + beta-D-Glucose <=> ADP + H+ + beta-D-Glucose 6-phosphate | cytosol | 2.7.1.1, 2.7.1.2 | bhf:C3V43_00375 or bhf:C3V43_05935 or pbj:VN24_04370 or myl:C3E77_01360 or bhf:C3V43_06095 | -
Glucose-6-Phosphate Isomerase | D-glucose-6-phosphate <=> beta-D-Glucose 6-phosphate | cytosol | 5.1.3.15, 5.3.1.9 | bhf:C3V43_00090 | -
Glucose-6-Phosphate Isomerase | beta-D-Glucose 6-phosphate <=> D-fructose-6-phosphate | cytosol | 5.3.1.9 | bhf:C3V43_00090 | -
Acetyl-Coa Synthetase | ATP + CoA + Acetate => PPi + AMP + Acetyl-CoA + H+ | cytosol | 6.2.1.1 | rch:RUM_09930 or bhf:C3V43_07950 | -
pyruvate synthase | CoA + 2 Oxidizedferredoxin + Pyruvate <=> Acetyl-CoA + 2 Reducedferredoxin + CO2 + H+ | cytosol | 1.2.7.-, 1.2.7.1 | bhf:C3V43_04930 or bhf:C3V43_04920 or bhf:C3V43_08685 or bhf:C3V43_12120 or tfr:BR63_10590 or bhf:C3V43_08690 | -
Acetate--Coa Ligase (Adp-Forming) | ATP + CoA + Acetate <=> ADP + Phosphate + Acetyl-CoA | cytosol | 6.2.1.13 | ppac:PAP_05270 | -
2-Phospho-D-glycerate 2,3-phosphomutase | 3-Phosphoglycerate <=> 2-Phospho-D-glycerate | cytosol | 5.4.2.1, 5.4.2.11, 5.4.2.12 | bhf:C3V43_07435 or bhf:C3V43_10525 | -
14-3-2-protein | 2-Phospho-D-glycerate <=> H2O + Phosphoenolpyruvate | cytosol | 4.2.1.11 | bhf:C3V43_02365 or bhf:C3V43_12290 | -
ATP:pyruvate 2-O-phosphotransferase | ADP + Phosphoenolpyruvate + H+ <=> ATP + Pyruvate | cytosol | 2.7.1.40 | bhf:C3V43_09365 | -
pyruvate dehydrogenase E1 component alpha subunit | Pyruvate + TPP + H+ => CO2 + 2-Hydroxyethyl-ThPP | cytosol | 1.2.4.1, 2.2.1.6, 4.1.1.1 | bhf:C3V43_05915 or bhf:C3V43_05920 | -
ATP:oxaloacetate carboxy-lyase (transphosphorylating) | ATP + Oxaloacetate <=> ADP + CO2 + Phosphoenolpyruvate | cytosol | 4.1.1.49 | bhf:C3V43_09100 | -
Phosphoglucomutase | Glucose-1-phosphate <=> D-glucose-6-phosphate | cytosol | 5.4.2.2, 5.4.2.5 | bhf:C3V43_13285 or salx:SALLE_v1c03860 | -
3-PGK | ATP + 3-Phosphoglycerate <=> ADP + 1,3-Bisphospho-D-glycerate | cytosol | 2.7.2.3 | bhf:C3V43_01625 | -
3-phosphoglyceraldehyde dehydrogenase | NAD + Phosphate + Glyceraldehyde3-phosphate <=> 1,3-Bisphospho-D-glycerate + NADH + H+ | cytosol | 1.2.1.12, 1.2.1.59 | bhf:C3V43_05220 | -
Enzyme N6-(Dihydrolipoyl)Lysine:Nad+ Oxidoreductase; Dihydrolipoyl Dehydrogenase | Dihydrolipoamide-E + NAD <=> Enzyme N6-(lipoyl)lysine + NADH + H+ | cytosol | 1.8.1.4 | bhf:C3V43_08870 | -
Alpha-D-Glucose-1-Phosphate Phosphohydrolase | H2O + Glucose-1-phosphate => Phosphate + ALPHA-D-GLUCOSE | cytosol | 3.1.3.10 | bhf:C3V43_11160 | -
ATP:alpha-D-glucose 6-phosphotransferase | ATP + ALPHA-D-GLUCOSE <=> ADP + H+ + 6-O-phosphonato-alpha-D-glucopyranose | cytosol | 2.7.1.1, 2.7.1.2 | bhf:C3V43_00375 or bhf:C3V43_05935 or pbj:VN24_04370 or myl:C3E77_01360 or bhf:C3V43_06095 | -
RXN-6182 | 6-O-phosphonato-alpha-D-glucopyranose <=> 6-O-phosphonato-beta-D-fructofuranose | cytosol | 5.3.1.9 | bhf:C3V43_00090 | -
6-phosphofructokinase | ATP + 6-O-phosphonato-beta-D-fructofuranose <=> 1,6-di-O-phosphonato-beta-D-fructofuranose + ADP + H+ | cytosol | 2.7.1.11 | bhf:C3V43_05840 or bhf:C3V43_10045 | -
1,6-Diphosphofructose aldolase | 1,6-di-O-phosphonato-beta-D-fructofuranose <=> Glycerone-phosphate + Glyceraldehyde3-phosphate | cytosol | 4.1.2.13 | bhf:C3V43_01455 | -
Triosephosphate Isomerase | Glyceraldehyde3-phosphate <=> Glycerone-phosphate | cytosol | 5.3.1.1 | bhf:C3V43_06160 or peo:AS203_08950 | -

Genes: bhf:C3V43_06160, peo:AS203_08950, bhf:C3V43_04930, bhf:C3V43_04920, bhf:C3V43_08685, bhf:C3V43_12120, tfr:BR63_10590, bhf:C3V43_08690, bhf:C3V43_05915, bhf:C3V43_05920, bhf:C3V43_09365, bhf:C3V43_05840, bhf:C3V43_10045, poc:NCTC13071_00871, pdn:HMPREF9137_1999, bhf:C3V43_00325, bhf:C3V43_01970, bhf:C3V43_04830, rch:RUM_09930, bhf:C3V43_07950, bhf:C3V43_07435, bhf:C3V43_10525, bhf:C3V43_01455, bhf:C3V43_00090, bhf:C3V43_00375, bhf:C3V43_05935, pbj:VN24_04370, myl:C3E77_01360, bhf:C3V43_06095, bhf:C3V43_09100, bhf:C3V43_05220, bhf:C3V43_13285, salx:SALLE_v1c03860, bhf:C3V43_01625, bhf:C3V43_02365, bhf:C3V43_12290, bhf:C3V43_08870, bhf:C3V43_11160, ppac:PAP_05270

Subsystem: Glycolysis / Gluconeogenesis